One subsystem of EMBL GEMs Streptomyces sulphureus DSM 40104, a genome-scale metabolic model of Streptomyces sulphureus DSM 40104: 5 reactions and 7 genes.
The model file names no subsystems; reactions are grouped by the subsystem or pathway that their identifiers have in BiGG, VMH, KEGG or MetaCyc, so a group may be only a fragment of its pathway.

- L-Glutamine + H2O -> L-Glutamate + Ammonium in the cytosol. Glutaminase (EC 6.3.5.5), encoded by WP_019544266.1.
- L-Glutamate + H+ -> 4-Aminobutanoate + CO2 in the cytosol. Glutamate Decarboxylase (EC 4.1.1.15), encoded by WP_019546383.1.
- L-Glutamate + H2O + NAD+ -> 2-Oxoglutarate + H+ + NADH + Ammonium in the cytosol. Glutamate dehydrogenase  NAD (EC 1.4.1.4), encoded by WP_019546027.1 or WP_019549840.1.
- L-Glutamate + H2O + NADP+ <-> 2-Oxoglutarate + H+ + NADPH + Ammonium in the cytosol. Glutamate dehydrogenase (NADP) (EC 1.4.1.4), encoded by WP_019545281.1.
- 2-Oxoglutarate + L-Glutamine + H+ + NADPH -> 2 L-Glutamate + NADP+ in the cytosol. Glutamate synthase (NADPH) (EC 1.4.1.13), encoded by WP_019545699.1 and WP_019545700.1.

Subsystem: Glutamate metabolism